EMBL GEMs Bifidobacterium actinocoloniiforme DSM 22766: Pentose phosphate pathway
Organism: Bifidobacterium actinocoloniiforme DSM 22766
8 reactions and 9 genes.
The model file names no subsystems; reactions are grouped by the subsystem or pathway that their identifiers have in BiGG, VMH, KEGG or MetaCyc, so a group may be only a fragment of its pathway.

reaction | equation | compartment | EC | gene rule | PMID
Glucose 6-phosphate dehydrogenase | D-Glucose 6-phosphate + Nicotinamide adenine dinucleotide phosphate <=> 6-phospho-D-glucono-1,5-lactone + H+ + Nicotinamide adenine dinucleotide phosphate - reduced | cytosol | 1.1.1.49 | WP_033504180.1 | -
6-phosphogluconolactonase | 6-phospho-D-glucono-1,5-lactone + H2O => 6-Phospho-D-gluconate + H+ | cytosol | 3.1.1.31 | WP_033504182.1 | -
Phosphogluconate dehydrogenase | 6-Phospho-D-gluconate + Nicotinamide adenine dinucleotide phosphate => CO2 + Nicotinamide adenine dinucleotide phosphate - reduced + D-Ribulose 5-phosphate | cytosol | 1.1.1.44 | WP_033504189.1 or WP_081924855.1 or WP_081924985.1 | -
Ribulose 5-phosphate 3-epimerase | D-Ribulose 5-phosphate <=> D-Xylulose 5-phosphate | cytosol | 5.1.3.1 | WP_033503522.1 | -
Transketolase | Alpha-D-Ribose 5-phosphate + D-Xylulose 5-phosphate <=> Glyceraldehyde 3-phosphate + Sedoheptulose 7-phosphate | cytosol | 2.2.1.1 | WP_033504442.1 | -
Transaldolase | Glyceraldehyde 3-phosphate + Sedoheptulose 7-phosphate <=> D-Erythrose 4-phosphate + D-Fructose 6-phosphate | cytosol | 2.2.1.2 | WP_033504444.1 | -
Transketolase | D-Erythrose 4-phosphate + D-Xylulose 5-phosphate <=> D-Fructose 6-phosphate + Glyceraldehyde 3-phosphate | cytosol | 2.2.1.1 | WP_033504442.1 | -
Ribose-5-phosphate isomerase | Alpha-D-Ribose 5-phosphate <=> D-Ribulose 5-phosphate | cytosol | 5.3.1.6 | WP_033503605.1 | -

Genes: WP_033504180.1, WP_033504189.1, WP_081924855.1, WP_081924985.1, WP_033504182.1, WP_033503522.1, WP_033503605.1, WP_033504444.1, WP_033504442.1